Organism: Tsukamurella conjunctivitidis. Proteins placed by automatic annotation (unreviewed entries).

Sub-pathway: protein N(6)-(lipoyl)lysine from octanoyl-[acyl-carrier-protein]
Step 1 of 2: lipoyl(octanoyl) transferase (EC 2.3.1.181). Genes: lipB (FK530_08105, A0A5C5S4S7)
  octanoyl-[ACP] + L-lysyl-[protein] = N(6)-octanoyl-L-lysyl-[protein] + holo-[ACP] + H(+) [RHEA:17665]
Step 2 of 2: lipoyl synthase (EC 2.8.1.8). Genes: lipA (FK530_08125, A0A5C5S4B8)
  [[Fe-S] cluster scaffold protein carrying a second [4Fe-4S](2+) cluster] + N(6)-octanoyl-L-lysyl-[protein] + 2 oxidized [2Fe-2S]-[ferredoxin] + 2 S-adenosyl-L-methionine + 4 H(+) = [[Fe-S] cluster scaffold protein] + N(6)-[(R)-dihydrolipoyl]-L-lysyl-[protein] + 4 Fe(3+) + 2 hydrogen sulfide + 2 5'-deoxyadenosine + 2 L-methionine + 2 reduced [2Fe-2S]-[ferredoxin] [RHEA:16585]

Pathway: protein lipoylation via endogenous pathway (protein modification) in Tsukamurella conjunctivitidis.
